Pathway: Nitrogen metabolism - Wukongibacter baidiensis DY30321
KEGG pathway wbd00910
Organism: Wukongibacter baidiensis DY30321
Genes are placed on KEGG's reference pathway by orthology. The organism may not use every step.
Only part of this genome's gene assignments is listed here.
Class: Metabolism > Energy metabolism

The biological process of the nitrogen cycle is a complex interplay among different microorganisms catalyzing different reactions, where nitrogen is found in various oxidation states ranging from +5 in nitrate to -3 in ammonia. The core nitrogen cycle involves four reduction pathways and two oxidation pathways. Nitrogen fixation is the process of reducing atmospheric molecular nitrogen to ammonia, a biologically useful reduced form incorporated into amino acids and other vital compounds. The ability of fixing atmospheric nitrogen by the nitrogenase enzyme complex is present in restricted prokaryotes (diazotrophs). The other reduction pathways are assimilatory nitrate reduction and dissimilatory nitrate reduction both for conversion to ammonia, and denitrification. Denitrification is a respiration in which nitrate or nitrite is reduced as a terminal electron acceptor under low oxygen or anoxic conditions, producing gaseous nitrogen compounds (N2, NO and N2O) to the atmosphere. The two oxidation pathways are nitrification and anaerobic ammonium oxidation (anammox). Nitrification is the oxidation of ammonia (NH3) with oxygen into nitrite followed by the oxidation of nitrite into nitrate. The first step is performed by ammonia-oxidizing microorganisms (e.g., Nitrosomonas and Nitrosococcus) and the second step by nitrite-oxidizing microorganisms (e.g., Nitrobacter). Anammox is a biochemical process of oxidizing ammonium (NH4+) into dinitrogen gas (N2) using nitrite as an electron acceptor. It occurs in the anammoxosome, a membrane bound compartment inside the cytoplasm, of anammox bacteria (e.g., Planctomycetes).

Reactions
L-Glutamate <=> Ammonia. L-Glutamate + NADP+ + H2O <=> 2-Oxoglutarate + Ammonia + NADPH + H+ (R00248, EC 1.4.1.4). Catalysed by glutamate dehydrogenase (NADP+): gdhA (R9X47_19615).
